A KEGG organism pathway
Organism: Brachyspira murdochii (Prokaryotes > Bacteria > Spirochaetota > Brachyspira)
The steps and any description are KEGG's general ones. This genome's genes are matched to them by orthology.

## Genes
Bmur_1970: integral outer membrane protein TolC, efflux pump component [K12340]
Bmur_1581: outer membrane efflux protein [K12340]
Bmur_1571: protein-export membrane protein SecD [K03072]
Bmur_1570: protein-export membrane protein SecF [K03074]
Bmur_1952: preprotein translocase, SecE subunit [K03073]
Bmur_0494: preprotein translocase, SecG subunit [K03075]
Bmur_1856: preprotein translocase, SecY subunit [K03076]
Bmur_1572: preprotein translocase, YajC subunit [K03210]
Bmur_1109: membrane protein insertase, YidC/Oxa1 family [K03217]
Bmur_0858: preprotein translocase, SecA subunit [K03070; EC 7.4.2.8]
Bmur_2618: signal recognition particle-docking protein FtsY [K03110]
Bmur_1091: GTP-binding signal recognition particle SRP54 G-domain protein [K03106; EC 3.6.5.4]

This pathway is Bacterial secretion system - Brachyspira murdochii.
KEGG pathway brm03070
Class: Environmental Information Processing > Membrane transport
